Organism: Hemiprocne comata. Proteins placed by automatic annotation (unreviewed entries).

Other members. Genes: Cyp7a1 (HEMCOM_R08092, A0A7K9CT64)

Pathway: bile acid biosynthesis (lipid metabolism) in Hemiprocne comata.
